UDP-alpha-D-glucuronate biosynthesis in Alcanivorax nanhaiticus

Class: Nucleotide-sugar biosynthesis. Proteins placed by automatic annotation (unreviewed entries).

Sub-pathway: UDP-alpha-D-glucuronate from UDP-alpha-D-glucose
Step 1 of 1: UDP-glucose 6-dehydrogenase (EC 1.1.1.22). Genes: Y5S_03030 (A0A095SGG6), Y5S_03279 (A0A095ULS4)
  UDP-alpha-D-glucose + 2 NAD(+) + H2O = UDP-alpha-D-glucuronate + 2 NADH + 3 H(+) [RHEA:23596]
